Reactions with no subsystem in Schizosaccharomyces pombe (part 1 of 18)
Subsystem of ecModel (Yeast-Species-GEMs, ec_Schizosaccharomyces_pombe_GEM), a genome-scale metabolic model of Schizosaccharomyces pombe. It holds 3850 reactions and 969 genes.

- 4-hydroxybenzoyl-CoA + H2O => 4-hydroxybenzoate + CoA + H+ in the mitochondrion. 4-hydroxybenzoate formation, no gene assigned.
- 4-hydroxybenzoate [mitochondrion] => 4-hydroxybenzoate [cytoplasm]. 4-hydroxybenzoate transport (reversible), no gene assigned.
- 4-hydroxybenzoate [cytoplasm] => 4-hydroxybenzoate [mitochondrion]. 4-hydroxybenzoate transport, no gene assigned.
- CoA + L-2-amino-3-oxobutanoate => acetyl-CoA + L-glycine in the cytoplasm. glycine C-acetyltransferase, no gene assigned.
- acetyl-CoA [cytoplasm] => acetyl-CoA [nucleus]. acetyl-CoA transport, no gene assigned.
- acetyl-CoA [nucleus] => acetyl-CoA [cytoplasm]. acetyl-CoA transport (reversible), no gene assigned.
- acetyl-CoA + spermidine => CoA + H+ + N(1)-acetylspermidine in the cytoplasm. spermidine acetyltransferase, no gene assigned.
- acetyl-CoA + L-cysteine => CoA + H+ + N-acetyl-L-cysteine in the cytoplasm. Amino-Acid N-Acetyltransferase (reversible), no gene assigned.
- CoA + H+ + N-acetyl-L-cysteine => acetyl-CoA + L-cysteine in the cytoplasm. Amino-Acid N-Acetyltransferase, no gene assigned.
- 2-methylbutanol + acetyl-CoA + 7.1408e-08 prot_P40353 => 2-methylbutyl acetate + CoA in the cytoplasm. alcohol acetyltransferase (2-methylbutanol) (No1), encoded by ATF1 [YOR377W].
- 2-methylbutyl acetate [cytoplasm] => 2-methylbutyl acetate [extracellular]. 2-methylbutyl transport, no gene assigned.
- acetyl-CoA + ethanol + 7.1408e-08 prot_P40353 => CoA + ethyl acetate in the cytoplasm. alcohol acetyltransferase (ethanol) (No1), encoded by ATF1 [YOR377W].
- ethyl acetate [cytoplasm] => ethyl acetate [extracellular]. acetic ester transport, no gene assigned.
- ethyl acetate + H2O + 0.0011478 prot_O74648 => acetate + ethanol + H+ in the cytoplasm. ethyl acetate-hydrolyzing esterase (No1), encoded by IAH1 [IAH1_SCHPO].
- acetate [cytoplasm] => acetate [extracellular]. acetate transport, encoded by ADY2 [MUG86_SCHPO].
- acetate [extracellular] => acetate [cytoplasm]. acetate transport (reversible), encoded by ADY2 [MUG86_SCHPO].
- acetate [cytoplasm] => acetate [nucleus]. acetate transport, no gene assigned.
- acetate [nucleus] => acetate [cytoplasm]. acetate transport (reversible), no gene assigned.
- acetate + H+ + Hydroquinone => H2O + 4-hydroxyphenyl acetate in the cytoplasm. Carboxylic ester hydrolases (EC 3.1.1.-, 3.1.1.2), no gene assigned.
- acetate [cytoplasm] => acetate [endoplasmic reticulum]. acetate transport, no gene assigned.
- acetate [endoplasmic reticulum] => acetate [cytoplasm]. acetate transport (reversible), no gene assigned.
- acetate + L-methionine => H2O + N(alpha)-acetyl-L-methionine in the cytoplasm. N-Acyl-Aliphatic-L-Amino Acid Amidohydrolase (reversible) (EC 3.5.1.14), no gene assigned.
- H2O + N(alpha)-acetyl-L-methionine => acetate + L-methionine in the cytoplasm. N-Acyl-Aliphatic-L-Amino Acid Amidohydrolase (EC 3.5.1.14), no gene assigned.
- acetate + ornithine => H2O + N(2)-acetyl-L-ornithine in the cytoplasm. N2-Acetyl-L-ornithine amidohydrolase (reversible) (EC 3.5.1.14, 3.5.1.16), encoded by YJ75_SCHPO.
- H2O + N(2)-acetyl-L-ornithine => acetate + ornithine in the cytoplasm. N2-Acetyl-L-ornithine amidohydrolase (EC 3.5.1.14, 3.5.1.16), encoded by YJ75_SCHPO.
- H+ [cytoplasm] + ornithine [cytoplasm] => H+ [extracellular] + ornithine [extracellular]. orntithine transport (reversible), encoded by CAN1 [YEL063C] or GAP1 [YKR039W].
- H+ [extracellular] + ornithine [extracellular] => H+ [cytoplasm] + ornithine [cytoplasm]. orntithine transport, encoded by CAN1 [YEL063C] or GAP1 [YKR039W].
- NADPH + ornithine + oxygen + 0.00022222 prot_Q9P7T0 => H2O + NADP(+) + N(5)-hydroxy-L-ornithine in the cytoplasm. L-ornithine,DPH:oxygen oxidoreductase (N5-hydroxylating) (No1), encoded by SIDA_SCHPO.
- NADP(+) [cytoplasm] => NADP(+) [endoplasmic reticulum]. NADP(+) transport, no gene assigned.
- NADP(+) [endoplasmic reticulum] => NADP(+) [cytoplasm]. NADP(+) transport (reversible), no gene assigned.
- NADP(+) [cytoplasm] => NADP(+) [endoplasmic reticulum membrane]. NADP(+) transport, cytoplasm-ER membrane, no gene assigned.
- NADP(+) [endoplasmic reticulum membrane] => NADP(+) [cytoplasm]. NADP(+) transport, cytoplasm-ER membrane (reversible), no gene assigned.
- NADP(+) [cytoplasm] => NADP(+) [lipid particle]. NADP(+) transport, cytoplasm-lipid particle, no gene assigned.
- NADP(+) [lipid particle] => NADP(+) [cytoplasm]. NADP(+) transport, cytoplasm-lipid particle (reversible), no gene assigned.
- CoA + NADP(+) + 3-oxopropanoate => acetyl-CoA + CO2 + NADPH in the cytoplasm. 3-Oxopropanoate:NADP+ oxidoreductase (decarboxylating, CoA-acetylating) (EC 1.2.1.-, 1.2.1.18), no gene assigned.
- acetyl-CoA + isoamylol + 7.1408e-08 prot_P40353 => CoA + isoamyl acetate in the cytoplasm. alcohol acetyltransferase (isoamyl alcohol) (No1), encoded by ATF1 [YOR377W].
- isoamyl acetate [cytoplasm] => isoamyl acetate [extracellular]. isoamyl acetate transport, no gene assigned.
- H2O + isoamyl acetate + 2.5253e-05 prot_O74648 => acetate + H+ + isoamylol in the cytoplasm. isoamyl acetate-hydrolyzing esterase (No1), encoded by IAH1 [IAH1_SCHPO].
- isoamylol [cytoplasm] => isoamylol [extracellular]. isoamyl alcohol transport, no gene assigned.
- isoamylol [extracellular] => isoamylol [cytoplasm]. isoamyl alcohol transport (reversible), no gene assigned.
- isoamylol [cytoplasm] => isoamylol [mitochondrion]. isoamyl alcohol transport, no gene assigned.
- isoamylol [mitochondrion] => isoamylol [cytoplasm]. isoamyl alcohol transport (reversible), no gene assigned.
- acetyl-CoA + isobutanol + 7.1408e-08 prot_P40353 => CoA + isobutyl acetate in the cytoplasm. alcohol acetyltransferase (isobutyl alcohol) (No1), encoded by ATF1 [YOR377W].
- isobutyl acetate [cytoplasm] => isobutyl acetate [extracellular]. isobutyl acetate transport, no gene assigned.
- H2O + isobutyl acetate + 2.5253e-05 prot_O74648 => acetate + H+ + isobutanol in the cytoplasm. isobutyl acetate-hydrolyzing esterase (No1), encoded by IAH1 [IAH1_SCHPO].
- isobutanol [cytoplasm] => isobutanol [extracellular]. isobutyl alcohol transport, no gene assigned.
- isobutanol [extracellular] => isobutanol [cytoplasm]. isobutyl alcohol transport (reversible), no gene assigned.
- isobutanol [cytoplasm] => isobutanol [mitochondrion]. isobutyl alcohol transport, no gene assigned.
- isobutanol [mitochondrion] => isobutanol [cytoplasm]. isobutyl alcohol transport (reversible), no gene assigned.
- 2-phenylethanol + acetyl-CoA + 7.1408e-08 prot_P40353 => CoA + phenethyl acetate in the cytoplasm. alcohol acetyltransferase (phenylethanol alcohol) (No1), encoded by ATF1 [YOR377W].
- phenethyl acetate [cytoplasm] => phenethyl acetate [extracellular]. phenethyl acetate transport, no gene assigned.
- acetyl-CoA + L-serine => pmet_r_0992 in the cytoplasm. serine O-acetyltransferase (arm), encoded by (NAT1 [NAT1_SCHPO] and NAT2 [YBL7_SCHPO] and ARD1 [ARD1_SCHPO]) or (NAT1 [NAT1_SCHPO] and NAT2 [YBL7_SCHPO]) or SAT_SCHPO.
- pmet_r_0992 + 9.2593e-05 prot_O74985 + 9.2593e-05 prot_Q9URV4 + 9.2593e-05 prot_Q9UTI3 => CoA + O-acetyl-L-serine in the cytoplasm. serine O-acetyltransferase (No1), encoded by NAT1 [NAT1_SCHPO] and NAT2 [YBL7_SCHPO] and ARD1 [ARD1_SCHPO].
- O-acetyl-L-serine [cytoplasm] => O-acetyl-L-serine [mitochondrion]. O-acetyl-L-serine transport, no gene assigned.
- O-acetyl-L-serine [mitochondrion] => O-acetyl-L-serine [cytoplasm]. O-acetyl-L-serine transport (reversible), no gene assigned.
- O-acetyl-L-serine [mitochondrion] + hydrogen sulfide [mitochondrion] + 1.1973e-06 prot_P87131 [cytoplasm] => acetate [mitochondrion] + L-cysteine [mitochondrion]. O3-acetyl-L-serine:hydrogen-sulfide 2-amino-2-carboxyethyltransferase; O3-acetyl-L-serine acetate-lyase (adding hydrogen sulfide) (No1), encoded by MCY1 [CYSKL_SCHPO].
- acetate [mitochondrion] + L-cysteine [mitochondrion] + 1.2801e-07 prot_P87131 [cytoplasm] => O-acetyl-L-serine [mitochondrion] + hydrogen sulfide [mitochondrion]. O3-acetyl-L-serine:hydrogen-sulfide 2-amino-2-carboxyethyltransferase; O3-acetyl-L-serine acetate-lyase (adding hydrogen sulfide) (reversible) (No1), encoded by MCY1 [CYSKL_SCHPO].
- hydrogen sulfide [mitochondrion] => hydrogen sulfide [cytoplasm]. hydrogen sulfide transport (reversible), no gene assigned.
- hydrogen sulfide + 2 oxygen => H+ + sulphate in the cytoplasm. Hydrogen sulfide oxidation, no gene assigned.
- sulphate [cytoplasm] => sulphate [endoplasmic reticulum]. Putative sulfate transporter YPR003C, encoded by YPR003C [SULH3_SCHPO].
- sulphate [endoplasmic reticulum] => sulphate [cytoplasm]. Putative sulfate transporter YPR003C (reversible), encoded by YPR003C [SULH3_SCHPO].
- 3.04e-05 iron(2+) + 0.00363 potassium + 0.00397 sodium + 0.02 sulphate + 0.00129 chloride + 0.00273 Mn(2+) + 0.000748 Zn(2+) + 0.00124254 Mg(2+) => ion in the cytoplasm. ion pseudoreaction, no gene assigned.
- 55.3 ATP + 55.3 H2O + lipid + protein + carbohydrate + RNA + DNA + cofactor + ion => 55.3 ADP + biomass + 55.3 H+ + 55.3 phosphate in the cytoplasm. biomass pseudoreaction, no gene assigned.
- hydrogen sulfide [cytoplasm] => hydrogen sulfide [mitochondrion]. hydrogen sulfide transport, no gene assigned.
- hydrogen sulfide + O-succinyl-L-homoserine => pmet_r_4484 in the cytoplasm. O4-succinyl-L-homoserine:hydrogen sulfide S-(3-amino-3-carboxypropyl)transferase; O-succinyl-L-homoserine succinate-lyase (adding hydrogen sulfide) (arm), encoded by STR2 [YJR130C] or YLL058W or YML082W [MET7_SCHPO].
- 2.2957e-06 prot_P47164 + pmet_r_4484 => L-homocysteine + succinate in the cytoplasm. O4-succinyl-L-homoserine:hydrogen sulfide S-(3-amino-3-carboxypropyl)transferase; O-succinyl-L-homoserine succinate-lyase (adding hydrogen sulfide) (No1), encoded by STR2 [YJR130C].
- L-homocysteine + succinate => pmet_r_4484_REV in the cytoplasm. O4-succinyl-L-homoserine:hydrogen sulfide S-(3-amino-3-carboxypropyl)transferase; O-succinyl-L-homoserine succinate-lyase (adding hydrogen sulfide) (reversible) (arm), encoded by STR2 [YJR130C] or YLL058W or YML082W [MET7_SCHPO].
- 2.2957e-06 prot_P47164 + pmet_r_4484_REV => hydrogen sulfide + O-succinyl-L-homoserine in the cytoplasm. O4-succinyl-L-homoserine:hydrogen sulfide S-(3-amino-3-carboxypropyl)transferase; O-succinyl-L-homoserine succinate-lyase (adding hydrogen sulfide) (reversible) (No1), encoded by STR2 [YJR130C].
- H2O + O-succinyl-L-homoserine => pmet_r_4274 in the cytoplasm. O-Succinyl-L-homoserine succinate-lyase (deaminating; 2-oxobutanoate-forming) (arm), encoded by YLL058W or YML082W [MET7_SCHPO].
- 2.2957e-06 prot_Q12198 + pmet_r_4274 => 2-oxobutanoate + ammonium + H+ + succinate in the cytoplasm. O-Succinyl-L-homoserine succinate-lyase (deaminating; 2-oxobutanoate-forming) (No1), encoded by YLL058W.
- 2-oxobutanoate [cytoplasm] => 2-oxobutanoate [mitochondrion]. 2-oxobutanoate transporter, no gene assigned.
- 2-oxobutanoate [mitochondrion] => 2-oxobutanoate [cytoplasm]. 2-oxobutanoate transporter (reversible), no gene assigned.
- 2-oxobutanoate + L-glutamate => 2-oxoglutarate + 2-aminobutanoate in the cytoplasm. 2-aminobutanoate:2-oxoglutarate aminotransferase (EC 2.6.1.42), no gene assigned.
- 2-oxoadipic acid [mitochondrion] + 2-oxoglutarate [cytoplasm] => 2-oxoadipic acid [cytoplasm] + 2-oxoglutarate [mitochondrion]. 2-oxoadipate and 2-oxoglutarate transport, encoded by ODC2 [YOR222W] or ODC1 [ODC_SCHPO].
- 2-oxoadipic acid [cytoplasm] + 2-oxoglutarate [mitochondrion] => 2-oxoadipic acid [mitochondrion] + 2-oxoglutarate [cytoplasm]. 2-oxoadipate and 2-oxoglutarate transport (reversible), encoded by ODC2 [YOR222W] or ODC1 [ODC_SCHPO].
- 2-oxoglutarate [cytoplasm] + citrate [mitochondrion] => 2-oxoglutarate [mitochondrion] + citrate [cytoplasm]. AKG transporter, mitochonrial, encoded by YHM2 [YG1D_SCHPO].
- (S)-malate [cytoplasm] + 2-oxoglutarate [mitochondrion] => (S)-malate [mitochondrion] + 2-oxoglutarate [cytoplasm]. oxoglutarate/malate exchange, encoded by ODC2 [YOR222W] or ODC1 [ODC_SCHPO].
- (S)-malate [mitochondrion] + citrate [cytoplasm] => (S)-malate [cytoplasm] + citrate [mitochondrion]. citrate transport, encoded by CTP1 [YFG5_SCHPO].
- (S)-malate [cytoplasm] + citrate [peroxisome] => (S)-malate [peroxisome] + citrate [cytoplasm]. citrate/malate antiport, no gene assigned.
- (S)-malate [peroxisome] + oxaloacetate [cytoplasm] => (S)-malate [cytoplasm] + oxaloacetate [peroxisome]. malate/oxaloacetate shuttle, no gene assigned.
- (S)-malate [cytoplasm] + citrate [mitochondrion] => (S)-malate [mitochondrion] + citrate [cytoplasm]. citrate transport (reversible), encoded by CTP1 [YFG5_SCHPO].
- citrate [cytoplasm] + phosphoenolpyruvate [mitochondrion] => citrate [mitochondrion] + phosphoenolpyruvate [cytoplasm]. citrate transport, encoded by CTP1 [YFG5_SCHPO].
- citrate [mitochondrion] + phosphoenolpyruvate [cytoplasm] => citrate [cytoplasm] + phosphoenolpyruvate [mitochondrion]. citrate transport (reversible), encoded by CTP1 [YFG5_SCHPO].
- citrate [cytoplasm] + isocitrate [mitochondrion] => citrate [mitochondrion] + isocitrate [cytoplasm]. citrate transport, encoded by CTP1 [YFG5_SCHPO].
- citrate [mitochondrion] + isocitrate [cytoplasm] => citrate [cytoplasm] + isocitrate [mitochondrion]. citrate transport (reversible), encoded by CTP1 [YFG5_SCHPO].
- citrate [cytoplasm] + isocitrate [peroxisome] => citrate [peroxisome] + isocitrate [cytoplasm]. citrate/isocitrate antiport, no gene assigned.
- citrate [peroxisome] + isocitrate [cytoplasm] => citrate [cytoplasm] + isocitrate [peroxisome]. citrate/isocitrate antiport (reversible), no gene assigned.
- 2-oxoglutarate [mitochondrion] + citrate [cytoplasm] => 2-oxoglutarate [cytoplasm] + citrate [mitochondrion]. AKG transporter, mitochonrial (reversible), encoded by YHM2 [YG1D_SCHPO].
- 2-oxoglutarate [cytoplasm] => 2-oxoglutarate [nucleus]. 2-oxoglutarate transport, no gene assigned.
- 2-oxoglutarate [nucleus] => 2-oxoglutarate [cytoplasm]. 2-oxoglutarate transport (reversible), no gene assigned.
- 2-oxoglutarate [cytoplasm] => 2-oxoglutarate [peroxisome]. AKG transporter, peroxisome, no gene assigned.
- 2-oxoglutarate [peroxisome] => 2-oxoglutarate [cytoplasm]. AKG transporter, peroxisome (reversible), no gene assigned.
- (S)-malate [extracellular] + 2-oxoglutarate [cytoplasm] => (S)-malate [cytoplasm] + 2-oxoglutarate [extracellular]. alpha-ketoglutarate/malate transporter, no gene assigned.
- (S)-malate [cytoplasm] + 2-oxoglutarate [extracellular] => (S)-malate [extracellular] + 2-oxoglutarate [cytoplasm]. alpha-ketoglutarate/malate transporter (reversible), no gene assigned.
- (S)-malate [extracellular] => (S)-malate [cytoplasm]. L-malate transport, no gene assigned.
- (S)-malate [cytoplasm] => (S)-malate [extracellular]. L-malate transport (reversible), no gene assigned.
- (S)-malate [cytoplasm] + oxaloacetate [peroxisome] => (S)-malate [peroxisome] + oxaloacetate [cytoplasm]. malate/oxaloacetate shuttle (reversible), no gene assigned.
- (S)-malate [peroxisome] + citrate [cytoplasm] => (S)-malate [cytoplasm] + citrate [peroxisome]. citrate/malate antiport (reversible), no gene assigned.
- H+ [cytoplasm] + oxaloacetate [cytoplasm] => H+ [mitochondrion] + oxaloacetate [mitochondrion]. oxaloacetate transport, encoded by OAC1 [OAC1_SCHPO].
- oxaloacetate [cytoplasm] => oxaloacetate [extracellular]. oxaloacetate transport, no gene assigned.
- oxaloacetate [extracellular] => oxaloacetate [cytoplasm]. oxaloacetate transport (reversible), no gene assigned.
- glyoxylate + oxaloacetate => 3-oxalomalate(3-) in the cytoplasm. 3-oxalomalate glyoxylate-lyase (oxaloacetate-forming) (reversible) (EC 4.1.3.13), no gene assigned.
- 3-oxalomalate(3-) => glyoxylate + oxaloacetate in the cytoplasm. 3-oxalomalate glyoxylate-lyase (oxaloacetate-forming) (EC 4.1.3.13), no gene assigned.
- glyoxylate [cytoplasm] => glyoxylate [extracellular]. glyoxylate transport, encoded by AQR1 [YNL065W].
- glyoxylate [extracellular] => glyoxylate [cytoplasm]. glyoxylate transport (reversible), encoded by AQR1 [YNL065W].
- glyoxylate [cytoplasm] => glyoxylate [peroxisome]. glyoxylate transport, no gene assigned.
- glyoxylate [peroxisome] => glyoxylate [cytoplasm]. glyoxylate transport (reversible), no gene assigned.
- glyoxylate + H2O + propionyl-CoA => CoA + H+ + (2R,3S)-3-methylmalate in the cytoplasm. malate/beta-methylmalate synthase (EC 2.3.3.-), no gene assigned.
- NAD + (2R,3S)-3-methylmalate => 2-oxobutanoate + CO2 + NADH in the cytoplasm. (2R,3S)-3-methylmalate:NAD+ oxidoreductase (EC 1.1.1.-, 1.1.1.85), no gene assigned.
- 2-oxobutanoate + ammonium + H+ + succinate => pmet_r_4274_REV in the cytoplasm. O-Succinyl-L-homoserine succinate-lyase (deaminating; 2-oxobutanoate-forming) (reversible) (arm), encoded by YLL058W or YML082W [MET7_SCHPO].
- 2.2957e-06 prot_Q12198 + pmet_r_4274_REV => H2O + O-succinyl-L-homoserine in the cytoplasm. O-Succinyl-L-homoserine succinate-lyase (deaminating; 2-oxobutanoate-forming) (reversible) (No1), encoded by YLL058W.
- 2.2957e-06 prot_O74314 + pmet_r_4274_REV => H2O + O-succinyl-L-homoserine in the cytoplasm. O-Succinyl-L-homoserine succinate-lyase (deaminating; 2-oxobutanoate-forming) (reversible) (No2), encoded by YML082W [MET7_SCHPO].
- glyoxylate + 3 H+ + propionyl-CoA => 2-hydroxyglutarate in the cytoplasm. seed:rxn00681 (reversible), no gene assigned.
- NAD + 2-hydroxyglutarate => 2-oxoglutarate + H+ + NADH in the cytoplasm. phosphoglycerate dehydrogenase (EC 1.1.1.95), no gene assigned.
- 2-oxoglutarate + beta-alanine => L-glutamate + 3-oxopropanoate in the cytoplasm. beta-alanine:2-oxoglutarate aminotransferase (EC 2.6.1.19, 2.6.1.55), no gene assigned.
- L-glutamate [cytoplasm] => L-glutamate [nucleus]. L-glutamate transport, no gene assigned.
- L-glutamate [nucleus] => L-glutamate [cytoplasm]. L-glutamate transport (reversible), no gene assigned.
- H+ [cytoplasm] + L-glutamate [cytoplasm] => H+ [extracellular] + L-glutamate [extracellular]. L-glutamate transport (reversible), encoded by AGP1 [YCL025C] or AGP3 [YCUB_SCHPO] or GAP1 [YKR039W] or DIP5 [YCV4_SCHPO].
- H+ [extracellular] + L-glutamate [extracellular] => H+ [cytoplasm] + L-glutamate [cytoplasm]. L-glutamate transport, encoded by AGP1 [YCL025C] or AGP3 [YCUB_SCHPO] or GAP1 [YKR039W] or DIP5 [YCV4_SCHPO].
- L-aspartate [peroxisome] + L-glutamate [cytoplasm] => L-aspartate [cytoplasm] + L-glutamate [peroxisome]. aspartate-glutamate transporter (reversible), no gene assigned.
- L-aspartate [cytoplasm] + L-glutamate [peroxisome] => L-aspartate [peroxisome] + L-glutamate [cytoplasm]. aspartate-glutamate transporter, no gene assigned.
- L-glutamate + 3-oxopropanoate => 2-oxoglutarate + beta-alanine in the cytoplasm. beta-alanine:2-oxoglutarate aminotransferase (reversible) (EC 2.6.1.19, 2.6.1.55), no gene assigned.
- 2-oxoglutarate [cytoplasm] => 2-oxoglutarate [extracellular]. 2-oxoglutarate transport (reversible), no gene assigned.
- 2-oxoglutarate [extracellular] => 2-oxoglutarate [cytoplasm]. 2-oxoglutarate transport, no gene assigned.
- 2-oxoglutarate + 2-aminobutanoate => 2-oxobutanoate + L-glutamate in the cytoplasm. 2-aminobutanoate:2-oxoglutarate aminotransferase (reversible) (EC 2.6.1.42), no gene assigned.
- 4-methylthio-2-oxobutanoate + L-glutamate => pmet_r_0026 in the cytoplasm. 2-keto-4-methylthiobutyrate transamination (arm), encoded by BAT1 [BCA1_SCHPO] or BAT2 [YJR148W] or ARO8 [AATR1_SCHPO].
- pmet_r_0026 + 2.584e-07 prot_O14370 => 2-oxoglutarate + L-methionine in the cytoplasm. 2-keto-4-methylthiobutyrate transamination (No1), encoded by BAT1 [BCA1_SCHPO].
- 2-oxoglutarate + H+ + NADH => NAD + 2-hydroxyglutarate in the cytoplasm. phosphoglycerate dehydrogenase (reversible) (EC 1.1.1.95), no gene assigned.
- 2-hydroxyglutarate => glyoxylate + 3 H+ + propionyl-CoA in the cytoplasm. seed:rxn00681, no gene assigned.
- glyoxylate + H+ + NADH + 5.5556e-07 prot_O14075 => NAD + glycolate in the cytoplasm. Glycolate:NAD+ oxidoreductase (reversible) (No1), encoded by GOR1 [YEAA_SCHPO].
- NAD + glycolate + 0.00014393 prot_O14075 => glyoxylate + H+ + NADH in the cytoplasm. Glycolate:NAD+ oxidoreductase (No1), encoded by GOR1 [YEAA_SCHPO].
- oxygen + glycolate + 0.018769 prot_Q9HDX2 => glyoxylate + hydrogen peroxide in the cytoplasm. glycolate:oxygen 2-oxidoreductase (No1), encoded by YKN3_SCHPO.
- ATP [cytoplasm] + H2O [cytoplasm] + propionyl-CoA [cytoplasm] => ADP [mitochondrion] + H+ [mitochondrion] + phosphate [mitochondrion] + propionyl-CoA [mitochondrion]. propionyl-CoA transport, no gene assigned.
- 2-oxoglutarate + oxygen + taurine + 4.1459e-06 prot_B5BP48 => aminoacetaldehyde + CO2 + H+ + succinate + sulphite in the cytoplasm. taurine dioxygenase (No1), encoded by JLP1 [YP54_SCHPO].
- succinate [cytoplasm] => succinate [extracellular]. succinate transport (reversible), no gene assigned.
- succinate [extracellular] => succinate [cytoplasm]. succinate transport, no gene assigned.
- FAD + succinate + 4.2215e-07 prot_P32614 => FADH2 + fumarate in the cytoplasm. soluble fumarate reductase (reversible) (No1), encoded by FRD1 [YEL047C].
- fumarate [cytoplasm] => fumarate [extracellular]. formate transport (reversible), no gene assigned.
- fumarate [extracellular] => fumarate [cytoplasm]. formate transport, no gene assigned.
- FADH2 + fumarate + 4.2215e-07 prot_P32614 => FAD + succinate in the cytoplasm. soluble fumarate reductase (No1), encoded by FRD1 [YEL047C].
- FMN + succinate + 4.2215e-07 prot_P32614 => FMNH2 + fumarate in the cytoplasm. fumarate reductase (FMN) (reversible) (No1), encoded by FRD1 [YEL047C].
- FMNH2 + oxygen + 2-hydroxyethane-1-sulfonate => FMN + glycolaldehyde + H+ + H2O + sulphite in the cytoplasm. FMNH2-dependent alkanesulfonate monooxygenase (EC 1.14.14.5), no gene assigned.
- FMN + H+ + NADH + 1.4775e-05 prot_Q9USJ6 => FMNH2 + NAD in the cytoplasm. FMN reductase (No1), encoded by LOT6 [FMNR_SCHPO].
- FMNH2 + fumarate + 4.2215e-07 prot_P32614 => FMN + succinate in the cytoplasm. fumarate reductase (FMN) (No1), encoded by FRD1 [YEL047C].
- FMN + H+ + NADPH + 4.0026e-07 prot_Q9USJ6 => FMNH2 + NADP(+) in the cytoplasm. FMN reductase (No1), encoded by LOT6 [FMNR_SCHPO].
- NADP(+) + (R)-2,3-dihydroxy-3-methylbutanoate => H+ + NADPH + 3-hydroxy-3-methyl-2-oxobutanoate in the cytoplasm. (R)-2,3-Dihydroxy-3-methylbutanoate:NADP+ oxidoreductase (isomerizing) (EC 1.1.1.86), no gene assigned.
- H+ + NADPH + 3-hydroxy-3-methyl-2-oxobutanoate => NADP(+) + (R)-2,3-dihydroxy-3-methylbutanoate in the cytoplasm. (R)-2,3-Dihydroxy-3-methylbutanoate:NADP+ oxidoreductase (isomerizing) (reversible) (EC 1.1.1.86), no gene assigned.
- NADP(+) + (R)-2,3-dihydroxy-3-methylbutanoate => H+ + NADPH + (2S)-2-acetolactate in the cytoplasm. (R)-2,3-dihydroxy-3-methylbutanoate:NADP+ oxidoreductase (isomerizing) (EC 1.1.1.383, 1.1.1.86), no gene assigned.
- H+ + NADPH + (2S)-2-acetolactate => NADP(+) + (R)-2,3-dihydroxy-3-methylbutanoate in the cytoplasm. (R)-2,3-dihydroxy-3-methylbutanoate:NADP+ oxidoreductase (isomerizing) (reversible) (EC 1.1.1.383, 1.1.1.86), no gene assigned.
- H2O + NADP(+) + juvenile hormone III carboxylate => H+ + NADPH + oxygen + Farnesoic acid in the cytoplasm. (2E,6E)-farnesoate,[reduced DPH---hemoprotein reductase]:oxygen oxidoreductase (EC 1.14.13.203), no gene assigned.
- H+ [cytoplasm] + 2 iron(2+) [cytoplasm] + NADP(+) [cytoplasm] => NADPH [cytoplasm] + 2 iron(3+) [vacuole]. Fe(II):NADP+ oxidoreductase (reversible) (EC 1.16.1.7), encoded by FRE6 [COFI_SCHPO].
- NADPH [cytoplasm] + 2 iron(3+) [vacuole] => H+ [cytoplasm] + 2 iron(2+) [cytoplasm] + NADP(+) [cytoplasm]. Fe(II):NADP+ oxidoreductase (EC 1.16.1.7), encoded by FRE6 [COFI_SCHPO].
- iron(2+) [cytoplasm] => iron(2+) [mitochondrion]. iron (II) transport, encoded by MRS3 [YETC_SCHPO] or MRS4 [YKR052C].
- 4 H+ [mitochondrion] + 4 iron(2+) [mitochondrion] + oxygen [mitochondrion] + 0.00012626 prot_O74831 [cytoplasm] => 2 H2O [mitochondrion] + 4 iron(3+) [mitochondrion]. Fe(II):oxygen oxidoreductase; Fe2+:oxygen oxidoreductase (No1), encoded by YFH1 [FRDA_SCHPO].
- 2 H2O [mitochondrion] + 4 iron(3+) [mitochondrion] + 0.00012626 prot_O74831 [cytoplasm] => 4 H+ [mitochondrion] + 4 iron(2+) [mitochondrion] + oxygen [mitochondrion]. Fe(II):oxygen oxidoreductase; Fe2+:oxygen oxidoreductase (reversible) (No1), encoded by YFH1 [FRDA_SCHPO].
- H+ + 2 iron(2+) + NADP(+) => pmet_r_4275_REV in the cytoplasm. Fe(II):NADP+ oxidoreductase (reversible) (arm), encoded by FRE2 [YKL220C] or FRE4 [YNR060W].
- 0.00013889 prot_P36033 [cytoplasm] + pmet_r_4275_REV [cytoplasm] => NADPH [cytoplasm] + 2 iron(3+) [extracellular]. Fe(II):NADP+ oxidoreductase (reversible) (No1), encoded by FRE2 [YKL220C].
- NADPH [cytoplasm] + 2 iron(3+) [extracellular] => pmet_r_4275 [cytoplasm]. Fe(II):NADP+ oxidoreductase (arm), encoded by FRE2 [YKL220C] or FRE4 [YNR060W].
- pmet_r_4275 + 0.00013889 prot_P36033 => H+ + 2 iron(2+) + NADP(+) in the cytoplasm. Fe(II):NADP+ oxidoreductase (No1), encoded by FRE2 [YKL220C].
- NADP(+) + xylitol => H+ + NADPH + L-xylulose in the cytoplasm. Xylitol:NADP+ 4-oxidoreductase (L-xylulose-forming) (reversible) (EC 1.1.1.10), no gene assigned.
- H+ + NADPH + L-xylulose => NADP(+) + xylitol in the cytoplasm. Xylitol:NADP+ 4-oxidoreductase (L-xylulose-forming) (EC 1.1.1.10), no gene assigned.
- NADP(+) + (S)-benzoin + 2.6773e-06 prot_O14351 => H+ + NADPH + benzil in the cytoplasm. Benzil reductase ((S)-benzoin forming) IRC24 (EC 1.1.1.320) (Increased recombination centers protein 24) (No1), encoded by IRC24 [YB45_SCHPO].
- H+ + NADPH + benzil + 7.716e-08 prot_O14351 => NADP(+) + (S)-benzoin in the cytoplasm. Benzil reductase ((S)-benzoin forming) IRC24 (EC 1.1.1.320) (Increased recombination centers protein 24) (reversible) (No1), encoded by IRC24 [YB45_SCHPO].
- NADP(+) + pyridoxine + 2.6773e-06 prot_O94521 => H+ + NADPH + pyridoxal in the cytoplasm. Pyridoxine:NADP+ 4-oxidoreductase (No1), encoded by YPR127W [PLR2_SCHPO].
- H+ + NADPH + pyridoxal + 7.716e-08 prot_O94521 => NADP(+) + pyridoxine in the cytoplasm. Pyridoxine:NADP+ 4-oxidoreductase (reversible) (No1), encoded by YPR127W [PLR2_SCHPO].
- D-xylose + NADP(+) + 1.2742e-05 prot_Q9UT60 => H+ + NADPH + D-xylono-1,5-lactone in the cytoplasm. D-xylose:DP+ 1-oxidoreductase (No1), encoded by XDH_SCHPO.
- H+ + NADPH + D-xylono-1,5-lactone + 1.2742e-05 prot_Q9UT60 => D-xylose + NADP(+) in the cytoplasm. D-xylose:DP+ 1-oxidoreductase (reversible) (No1), encoded by XDH_SCHPO.
- D-xylose [cytoplasm] => D-xylose [extracellular]. D-xylose transport (reversible), encoded by HXT4 [YHR092C].
- D-xylose [extracellular] => D-xylose [cytoplasm]. D-xylose transport, encoded by HXT4 [YHR092C].
- H2O + NADP(+) + betaine aldehyde + 8.2672e-05 prot_O59808 => 2 H+ + NADPH + betaine in the cytoplasm. p-Cumic alcohol:DP+ oxidoreductase (No1), encoded by BADH_SCHPO.
- 2 H+ + NADH + betaine + 6.5359e-05 prot_O59808 => H2O + NAD + betaine aldehyde in the cytoplasm. p-cumic alcohol:D+ oxidoreductase (reversible) (No1), encoded by BADH_SCHPO.
- H2O + NAD + betaine aldehyde + 8.2672e-05 prot_O59808 => 2 H+ + NADH + betaine in the cytoplasm. p-cumic alcohol:D+ oxidoreductase (No1), encoded by BADH_SCHPO.
- 2 H+ + NADPH + betaine + 6.5359e-05 prot_O59808 => H2O + NADP(+) + betaine aldehyde in the cytoplasm. p-Cumic alcohol:DP+ oxidoreductase (reversible) (No1), encoded by BADH_SCHPO.
- NADP(+) + 1,2-dihydronaphthalene-1,2-diol + 1.2742e-05 prot_Q9UT60 => H+ + NADPH + naphthalene-1,2-diol in the cytoplasm. 1,2-Dihydronaphthalene-1,2-diol dehydrogenase (No1), encoded by XDH_SCHPO.
- NADP(+) + 2 1,4-benzosemiquinone + 6.6613e-05 prot_O74489 => H+ + NADPH + 2 quinone in the cytoplasm. NADPH2:quinone oxidoreductase (reversible) (No1), encoded by ZTA1 [QOR_SCHPO].
- H+ + NADPH + 2 quinone + 6.6613e-05 prot_O74489 => NADP(+) + 2 1,4-benzosemiquinone in the cytoplasm. NADPH2:quinone oxidoreductase (No1), encoded by ZTA1 [QOR_SCHPO].
- D-glucitol + NADP(+) => pmet_r_5174_REV in the cytoplasm. D-glucitol:DP+ oxidoreductase (reversible) (arm), encoded by YF3H_SCHPO or YQ53_SCHPO.
- 2.6773e-06 prot_O13908 + pmet_r_5174_REV => H+ + L-sorbose + NADPH in the cytoplasm. D-glucitol:DP+ oxidoreductase (reversible) (No1), encoded by YF3H_SCHPO.
- L-sorbose [cytoplasm] => L-sorbose [extracellular]. L-sorbose transport (reversible), encoded by HXT15 [YDL245C] or HXT7 [YDR342C] or HXT6 [YDR343C] or HXT3 [YDR345C] or HXT13 [YEL069C] or HXT10 [YFL011W] or HXT4 [YHR092C] or HXT1 [YHR094C] or HXT5 [GHT8_SCHPO] or HXT8 [YJL214W] or HXT9 [YJL219W] or HXT16 [YJR158W] or HXT2 [YMR011W] or HXT17 [YNR072W] or HXT11 [YOL156W].
- L-sorbose [extracellular] => L-sorbose [cytoplasm]. L-sorbose transport, encoded by HXT15 [YDL245C] or HXT7 [YDR342C] or HXT6 [YDR343C] or HXT3 [YDR345C] or HXT13 [YEL069C] or HXT10 [YFL011W] or HXT4 [YHR092C] or HXT1 [YHR094C] or HXT5 [GHT8_SCHPO] or HXT8 [YJL214W] or HXT9 [YJL219W] or HXT16 [YJR158W] or HXT2 [YMR011W] or HXT17 [YNR072W] or HXT11 [YOL156W].
- H+ + L-sorbose + NADPH => pmet_r_5174 in the cytoplasm. D-glucitol:DP+ oxidoreductase (arm), encoded by YF3H_SCHPO or YQ53_SCHPO.
- 7.716e-08 prot_O13908 + pmet_r_5174 => D-glucitol + NADP(+) in the cytoplasm. D-glucitol:DP+ oxidoreductase (No1), encoded by YF3H_SCHPO.
- D-glucitol [cytoplasm] => D-glucitol [extracellular]. D-sorbitol transport (reversible), encoded by HXT15 [YDL245C] or HXT13 [YEL069C] or HXT16 [YJR158W] or HXT17 [YNR072W].
- D-glucitol [extracellular] => D-glucitol [cytoplasm]. D-sorbitol transport, encoded by HXT15 [YDL245C] or HXT13 [YEL069C] or HXT16 [YJR158W] or HXT17 [YNR072W].
- NADP(+) + L-rhamnose + 9.7125e-08 prot_Q9URX0 => H+ + NADPH + L-rhamnono-1,4-lactone in the cytoplasm. L-rhamnose:DP+ 1-oxidoreductase (reversible) (No1), encoded by YLX6_SCHPO.
- H+ + NADPH + L-rhamnono-1,4-lactone + 7.716e-08 prot_Q9URX0 => NADP(+) + L-rhamnose in the cytoplasm. L-rhamnose:DP+ 1-oxidoreductase (No1), encoded by YLX6_SCHPO.
- NAD + L-rhamnose + 9.7125e-08 prot_Q9URX0 => H+ + NADH + L-rhamnono-1,4-lactone in the cytoplasm. L-rhamnose:D+ 1-oxidoreductase (reversible) (No1), encoded by YLX6_SCHPO.
- H+ + NADH + L-rhamnono-1,4-lactone + 5.5556e-07 prot_Q9URX0 => NAD + L-rhamnose in the cytoplasm. L-rhamnose:D+ 1-oxidoreductase (No1), encoded by YLX6_SCHPO.
- H+ + NADH + L-rhamnono-1,4-lactone + 5.5556e-07 prot_Q9URX0 => NAD + L-rhamnofuranose in the cytoplasm. L-rhamnofuranose:D+ 1-oxidoreductase (reversible) (No1), encoded by YLX6_SCHPO.
- NAD + L-rhamnofuranose + 2.6773e-06 prot_Q9URX0 => H+ + NADH + L-rhamnono-1,4-lactone in the cytoplasm. L-rhamnofuranose:D+ 1-oxidoreductase (No1), encoded by YLX6_SCHPO.
- 7.716e-08 prot_O74628 + pmet_r_5174 => D-glucitol + NADP(+) in the cytoplasm. D-glucitol:DP+ oxidoreductase (No2), encoded by YQ53_SCHPO.
- H+ + L-sorbose + NADH + 1.7253e-06 prot_Q07786 => NAD + L-iditol in the cytoplasm. D-Iditol:NAD+ 2-oxidoreductase (reversible) (No1), encoded by SOR2 [YDL246C].
- NAD + L-iditol + 1.7253e-06 prot_Q07786 => H+ + L-sorbose + NADH in the cytoplasm. D-Iditol:NAD+ 2-oxidoreductase (No1), encoded by SOR2 [YDL246C].
- 2.6773e-06 prot_O74628 + pmet_r_5174_REV => H+ + L-sorbose + NADPH in the cytoplasm. D-glucitol:DP+ oxidoreductase (reversible) (No2), encoded by YQ53_SCHPO.
- xylitol [cytoplasm] => xylitol [extracellular]. xylitol transport (reversible), encoded by HXT15 [YDL245C] or FPS1 [YI7H_SCHPO].
- xylitol [extracellular] => xylitol [cytoplasm]. xylitol transport, encoded by HXT15 [YDL245C] or FPS1 [YI7H_SCHPO].
- pmet_r_4275 + 0.00013889 prot_P53746 => H+ + 2 iron(2+) + NADP(+) in the cytoplasm. Fe(II):NADP+ oxidoreductase (No2), encoded by FRE4 [YNR060W].
- 0.00013889 prot_P53746 [cytoplasm] + pmet_r_4275_REV [cytoplasm] => NADPH [cytoplasm] + 2 iron(3+) [extracellular]. Fe(II):NADP+ oxidoreductase (reversible) (No2), encoded by FRE4 [YNR060W].
- FMN + H2O + 1.0562e-07 prot_O60172 => phosphate + riboflavin in the cytoplasm. riboflavin-5-phosphate phosphohydrolase (No1), encoded by DIA3 [PPA3_SCHPO].
- riboflavin [cytoplasm] => riboflavin [mitochondrion]. riboflavin transport, no gene assigned.
- 0.00019 CoA + 0.00099 riboflavin => cofactor in the cytoplasm. cofactor pseudoreaction, no gene assigned.
- phosphate + riboflavin + 1.0562e-07 prot_O60172 => FMN + H2O in the cytoplasm. riboflavin-5-phosphate phosphohydrolase (reversible) (No1), encoded by DIA3 [PPA3_SCHPO].
- glycolaldehyde [cytoplasm] => glycolaldehyde [mitochondrion]. glycoaldehyde transport, no gene assigned.
- glycolaldehyde [mitochondrion] => glycolaldehyde [cytoplasm]. glycoaldehyde transport (reversible), no gene assigned.
- glycolaldehyde [cytoplasm] => glycolaldehyde [extracellular]. glycoaldehyde transport (reversible), no gene assigned.
- glycolaldehyde [extracellular] => glycolaldehyde [cytoplasm]. glycoaldehyde transport, no gene assigned.
- sulphite [cytoplasm] => sulphite [extracellular]. sulfite transport, encoded by SSU1 [Schizosaccharomyces_pombe@Seq_393].
- sulphite [cytoplasm] => sulphite [mitochondrion]. sulphite transport, no gene assigned.
- sulphite [mitochondrion] => sulphite [cytoplasm]. sulphite transport (reversible), no gene assigned.
- H+ + sulphite + thiocyanate => pmet_r_4326_REV in the mitochondrion. thiosulfate:cyanide sulfurtranserase (reversible) (arm), encoded by TUM1 [THTM_SCHPO] or RDL1 [YOR285W] or RDL2 [RDL_SCHPO].
- 5.2312e-08 prot_Q9USJ1 [cytoplasm] + pmet_r_4326_REV [mitochondrion] => hydrogen cyanide [mitochondrion] + thiosulfate [mitochondrion]. thiosulfate:cyanide sulfurtranserase (reversible) (No1), encoded by TUM1 [THTM_SCHPO].
- hydrogen cyanide + thiosulfate => pmet_r_4326 in the mitochondrion. thiosulfate:cyanide sulfurtranserase (arm), encoded by TUM1 [THTM_SCHPO] or RDL1 [YOR285W] or RDL2 [RDL_SCHPO].
- pmet_r_4326 [mitochondrion] + 2.4582e-05 prot_Q9USJ1 [cytoplasm] => H+ [mitochondrion] + sulphite [mitochondrion] + thiocyanate [mitochondrion]. thiosulfate:cyanide sulfurtranserase (No1), encoded by TUM1 [THTM_SCHPO].
- pmet_r_4326 [mitochondrion] + 2.4582e-05 prot_Q12305 [cytoplasm] => H+ [mitochondrion] + sulphite [mitochondrion] + thiocyanate [mitochondrion]. thiosulfate:cyanide sulfurtranserase (No2), encoded by RDL1 [YOR285W].
- pmet_r_4326 [mitochondrion] + 2.5961e-05 prot_Q10215 [cytoplasm] => H+ [mitochondrion] + sulphite [mitochondrion] + thiocyanate [mitochondrion]. thiosulfate:cyanide sulfurtranserase (No3), encoded by RDL2 [RDL_SCHPO].
- thiosulfate [mitochondrion] => thiosulfate [cytoplasm]. thiosulfate transport (reversible), no gene assigned.
- thiosulfate [cytoplasm] => thiosulfate [mitochondrion]. thiosulfate transport, no gene assigned.
- 2 ferrocytochrome c [mitochondrion] + 2 thiosulfate [cytoplasm] => 2 ferricytochrome c [mitochondrion] + tetrathionate [cytoplasm]. thiosulfate:ferricytochrome-c oxidoreductase (reversible) (EC 1.8.2.2), no gene assigned.
- 2 ferricytochrome c [mitochondrion] + tetrathionate [cytoplasm] => 2 ferrocytochrome c [mitochondrion] + 2 thiosulfate [cytoplasm]. thiosulfate:ferricytochrome-c oxidoreductase (EC 1.8.2.2), no gene assigned.
- ferrocytochrome c + 1.266 H+ + 0.25 oxygen => pmet_r_0438 in the mitochondrion. ferrocytochrome-c:oxygen oxidoreductase (arm), encoded by (COX1 [Q0045] and COX2 [Q0250] and COX3 [Q0275] and COX9 [YDL067C] and CYC7 [YEL039C] and COX4 [YGL187C] and COX13 [YGL191W] and COX6 [YHR051W] and COX5B [YIL111W] and COX12 [YLR038C] and COX8 [YLR395C] and COX7 [YMR256C]) or (COX1 [Q0045] and COX2 [Q0250] and COX3 [Q0275] and COX9 [YDL067C] and CYC7 [YEL039C] and COX4 [YGL187C] and COX13 [YGL191W] and COX6 [YHR051W] and COX12 [YLR038C] and COX8 [YLR395C] and COX7 [YMR256C] and COX5A [YNL052W]) or (COX1 [Q0045] and COX2 [Q0250] and COX3 [Q0275] and COX9 [YDL067C] and COX4 [YGL187C] and COX13 [YGL191W] and COX6 [YHR051W] and COX5B [YIL111W] and CYC1 [YJR048W] and COX12 [YLR038C] and COX8 [YLR395C] and COX7 [YMR256C]) or (COX1 [Q0045] and COX2 [Q0250] and COX3 [Q0275] and COX9 [YDL067C] and COX4 [YGL187C] and COX13 [YGL191W] and COX6 [YHR051W] and CYC1 [YJR048W] and COX12 [YLR038C] and COX8 [YLR395C] and COX7 [YMR256C] and COX5A [YNL052W]) or (COX1 [Q0045] and COX2 [Q0250] and COX3 [Q0275] and COX9 [YDL067C] and COX23 [YHR116W] and COX20 [YDR231C] and COX18 [YGR062C] and COX16 [YJL003W] and COX11 [YPL132W] and COX19 [YLL018C-A]).
- pmet_r_0438 [mitochondrion] + 2.3148e-05 prot_P00045 [cytoplasm] + 2.3148e-05 prot_P00401 [cytoplasm] + 2.3148e-05 prot_P00410 [cytoplasm] + 2.3148e-05 prot_P00420 [cytoplasm] + 2.3148e-05 prot_P00425 [cytoplasm] + 2.3148e-05 prot_P00427 [cytoplasm] + 2.3148e-05 prot_P04037 [cytoplasm] + 2.3148e-05 prot_P04039 [cytoplasm] + 2.3148e-05 prot_P07255 [cytoplasm] + 2.3148e-05 prot_P10174 [cytoplasm] + 2.3148e-05 prot_P32799 [cytoplasm] + 2.3148e-05 prot_Q01519 [cytoplasm] => ferricytochrome c [mitochondrion] + 0.633 H+ [cytoplasm] + 0.5 H2O [mitochondrion]. ferrocytochrome-c:oxygen oxidoreductase (No1), encoded by COX1 [Q0045] and COX2 [Q0250] and COX3 [Q0275] and COX9 [YDL067C] and CYC7 [YEL039C] and COX4 [YGL187C] and COX13 [YGL191W] and COX6 [YHR051W] and COX5B [YIL111W] and COX12 [YLR038C] and COX8 [YLR395C] and COX7 [YMR256C].
- 2 ferricytochrome c + 1.266 H+ + ubiquinol-6 => pmet_r_0439 in the mitochondrion. ubiquinol:ferricytochrome c reductase (arm), encoded by (COB [Q0105] and COR1 [YBL045C] and QCR7 [YDR529C] and RIP1 [YEL024W] and CYC7 [YEL039C] and QCR6 [YFR033C] and QCR9 [YGR183C] and QCR10 [YHR001W-A] and QCR8 [YJL166W] and CYT1 [YOR065W] and QCR2 [YPR191W]) or (COB [Q0105] and COR1 [YBL045C] and QCR7 [YDR529C] and RIP1 [YEL024W] and QCR6 [YFR033C] and QCR9 [YGR183C] and QCR10 [YHR001W-A] and QCR8 [YJL166W] and CYC1 [YJR048W] and CYT1 [YOR065W] and QCR2 [YPR191W]).